phosphatidylserine and phosphatidylethanolamine biosynthesis I

Organism: Medicago truncatula
Source: MtruncatulaCyc table of 20230103 (computationally predicted pathway/genome database)

Reaction steps:
1. a CDP-diacylglycerol + L-serine => CMP + a phosphatidylserine + H+ (EC 2.7.8.8; PHOSPHASERSYN-RXN)
   enzyme: phosphatidylserine synthase, encoded by MtrunA17_Chr1g0208951
2. a phosphatidylserine + H+ => a phosphatidylethanolamine + CO2 (EC 4.1.1.65; PHOSPHASERDECARB-RXN)
   enzyme: phosphatidylserine decarboxylase, encoded by MtrunA17_Chr2g0278701, MtrunA17_Chr5g0399401

Genes (3): MtrunA17_Chr1g0208951, MtrunA17_Chr2g0278701, MtrunA17_Chr5g0399401

Identifier: PWY-5669
Pathway class: Phosphatidylethanolamine Biosynthesis; Phosphatidylserine Biosynthesis
Linked pathways: glycerone phosphate -> glycolysis I (from glucose 6-phosphate); a CDP-diacylglycerol -> CDP-diacylglycerol biosynthesis I
Evidence in the reference record: experimental

Summary (from the reference record of this pathway):
Phospholipids are the major structural components of biological membranes in plants, animals, and yeasts. In plants, phospholipids predominate extra-chloroplast membranes including the plasma membrane, mitochondria membrane, endoplasmic reticulum, and microsomal membrane, with phosphatidylcholine and phosphatidylethanolamine being the major constituents. Phospholipids are mostly synthesized in the endoplasmic reticulum membrane. Once synthesized, they are transported to other phospholipid containing membranes. There are at least three different pathways contribute to phosphatidylethanolamine biosynthesis, the decarboxylation pathway (depicted here), the phosphoethanolamine transfer pathway (phosphatidylethanolamine biosynthesis II), and the base (head group) exchange reaction (an L-1-phosphatidylethanolamine + L-serine → a 3-O-sn-phosphatidyl-L-serine + ethanolamine). The phosphoethanolamine transfer pathway (phosphatidylethanolamine biosynthesis II) is believed to be the major pathway in phosphatidylserine biosynthesis.
